L-lysine biosynthesis via AAA pathway in Neolewinella aquimaris

Class: Amino-acid biosynthesis. Proteins placed by automatic annotation (unreviewed entries).

Sub-pathway: L-lysine from L-alpha-aminoadipate (fungal route)
Step 3 of 3: saccharopine dehydrogenase (NAD(+), L-lysine-forming) (EC 1.5.1.7). Genes: GGR28_000384 (A0A840E1E8)
  L-saccharopine + NAD(+) + H2O = L-lysine + 2-oxoglutarate + NADH + H(+) [RHEA:12440]
